Pathway: Glycine, serine and threonine metabolism - Alteromonas marina
KEGG pathway amab00260
Organism: Alteromonas marina (Prokaryotes > Bacteria > other Gammaproteobacteria > Alteromonas)
The steps and any description are KEGG's general ones. This genome's genes are matched to them by orthology.
Only part of this genome's gene assignments is listed here.
Class: Metabolism > Amino acid metabolism

Serine is derived from 3-phospho-D-glycerate, an intermediate of glycolysis, and glycine is derived from serine. Threonine is an essential amino acid, which animals cannot synthesize. In bacteria and plants, threonine is derived from aspartate.

Threonine biosynthesis, aspartate => homoserine => threonine (module M00018, complete in this genome)
1. L-Aspartate => 4-Phospho-L-aspartate. ATP + L-Aspartate <=> ADP + 4-Phospho-L-aspartate (R00480, EC 2.7.2.4). Catalysed by aspartate kinase: lysC (ACI7YQ_03295); bifunctional aspartokinase / homoserine dehydrogenase 1: thrA (ACI7YQ_14820).
2. 4-Phospho-L-aspartate => L-Aspartate 4-semialdehyde. L-Aspartate 4-semialdehyde + Orthophosphate + NADP+ <=> 4-Phospho-L-aspartate + NADPH + H+ (R02291, EC 1.2.1.11). Catalysed by aspartate-semialdehyde dehydrogenase: asd (ACI7YQ_06250), ACI7YQ_11945.
3. L-Aspartate 4-semialdehyde <=> L-Homoserine. L-Homoserine + NAD+ <=> L-Aspartate 4-semialdehyde + NADH + H+ (R01773, EC 1.1.1.3). Catalysed by bifunctional aspartokinase / homoserine dehydrogenase 1: thrA. Alternatively: L-Homoserine + NADP+ <=> L-Aspartate 4-semialdehyde + NADPH + H+ (R01775, EC 1.1.1.3). Catalysed by bifunctional aspartokinase / homoserine dehydrogenase 1: thrA.
4. L-Homoserine => O-Phospho-L-homoserine. ATP + L-Homoserine <=> ADP + O-Phospho-L-homoserine (R01771, EC 2.7.1.39). Catalysed by homoserine kinase: thrB (ACI7YQ_14815).
5. O-Phospho-L-homoserine => L-Threonine. O-Phospho-L-homoserine + H2O <=> L-Threonine + Orthophosphate (R01466, EC 4.2.3.1). Catalysed by threonine synthase: thrC (ACI7YQ_14810).

Serine biosynthesis, glycerate-3P => serine (module M00020, complete in this genome)
1. 3-Phospho-D-glycerate <=> 3-Phosphonooxypyruvate. 3-Phospho-D-glycerate + NAD+ <=> 3-Phosphonooxypyruvate + NADH + H+ (R01513, EC 1.1.1.95). Catalysed by D-3-phosphoglycerate dehydrogenase / 2-oxoglutarate reductase: serA (ACI7YQ_14345).
2. 3-Phosphonooxypyruvate <=> O-Phospho-L-serine. O-Phospho-L-serine + 2-Oxoglutarate <=> 3-Phosphonooxypyruvate + L-Glutamate (R04173, EC 2.6.1.52). Catalysed by phosphoserine aminotransferase: serC (ACI7YQ_10195).
3. O-Phospho-L-serine => L-Serine. O-Phospho-L-serine + H2O <=> L-Serine + Orthophosphate (R00582, EC 3.1.3.3). Catalysed by phosphoserine phosphatase: serB (ACI7YQ_12715).

Betaine biosynthesis, choline => betaine (module M00555, complete in this genome)
1. Choline => Betaine aldehyde. Choline + Acceptor <=> Betaine aldehyde + Reduced acceptor (R01025, EC 1.1.99.1). Catalysed by choline dehydrogenase: betA (ACI7YQ_13740).
2. Betaine aldehyde => Betaine. Betaine aldehyde + NAD+ + H2O <=> Betaine + NADH + 2 H+ (R02565, EC 1.2.1.8). Catalysed by betaine-aldehyde dehydrogenase: betB (ACI7YQ_13735). Alternatively: Betaine aldehyde + NADP+ + H2O <=> Betaine + NADPH + 2 H+ (R02566, EC 1.2.1.8). Catalysed by betaine-aldehyde dehydrogenase: betB.

Glycine cleavage system (module M00621, complete in this genome)
1. Glycine + Lipoylprotein <=> [Protein]-S8-aminomethyldihydrolipoyllysine + CO2 (R03425, EC 1.4.4.2). Catalysed by glycine cleavage system P protein (glycine dehydrogenase): gcvP (ACI7YQ_14220).
2. [Protein]-S8-aminomethyldihydrolipoyllysine + Tetrahydrofolate <=> Dihydrolipoylprotein + 5,10-Methylenetetrahydrofolate + Ammonia (R04125, EC 2.1.2.10). Catalysed by glycine cleavage system T protein (aminomethyltransferase): gcvT (ACI7YQ_14230).
3. Dihydrolipoylprotein => Lipoylprotein. Dihydrolipoylprotein + NAD+ <=> Lipoylprotein + NADH + H+ (R03815, EC 1.8.1.4). Catalysed by dihydrolipoyl dehydrogenase: lpdA (ACI7YQ_14390).
4. From the substrate of step 2: Glycine + Tetrahydrofolate => Ammonia + 5,10-Methylenetetrahydrofolate. Glycine + Tetrahydrofolate + NAD+ <=> 5,10-Methylenetetrahydrofolate + Ammonia + CO2 + NADH + H+ (R01221, EC 1.4.1.27). Catalysed by glycine cleavage system P protein (glycine dehydrogenase): gcvP; dihydrolipoyl dehydrogenase: lpdA; glycine cleavage system T protein (aminomethyltransferase): gcvT; glycine cleavage system H protein: gcvH (ACI7YQ_14225).

Further reactions
* Glycine <=> L-Serine. 5,10-Methylenetetrahydrofolate + Glycine + H2O <=> Tetrahydrofolate + L-Serine (R00945, EC 2.1.2.1). Catalysed by glycine hydroxymethyltransferase: glyA (ACI7YQ_12685).
* L-Serine => Pyruvate. L-Serine <=> Pyruvate + Ammonia (R00220, EC 4.3.1.17, 4.3.1.19). Catalysed by L-serine dehydratase: ACI7YQ_09565; threonine dehydratase: ACI7YQ_16160, ilvA (ACI7YQ_19050).
* Glycine <=> L-2-Amino-3-oxobutanoic acid. Acetyl-CoA + Glycine <=> CoA + L-2-Amino-3-oxobutanoic acid (R00371, EC 2.3.1.29). Catalysed by glycine C-acetyltransferase: ACI7YQ_00335.
* Glycine <=> Glyoxylate. Glycine + 2-Oxoglutarate <=> Glyoxylate + L-Glutamate (R00372, EC 2.6.1.44). Catalysed by alanine-glyoxylate transaminase / serine-glyoxylate transaminase / serine-pyruvate transaminase: ACI7YQ_09630.
* L-Threonine => 2-Oxobutanoate. L-Threonine <=> 2-Oxobutanoate + Ammonia (R00996, EC 4.3.1.19). Catalysed by threonine dehydratase: ACI7YQ_16160, ilvA.
* L-Threonine => L-2-Amino-3-oxobutanoic acid. L-Threonine + NAD+ <=> L-2-Amino-3-oxobutanoic acid + NADH + H+ (R01465, EC 1.1.1.103). Catalysed by threonine 3-dehydrogenase: tdh (ACI7YQ_00340).
* L-Serine <=> Hydroxypyruvate. L-Serine + Pyruvate <=> Hydroxypyruvate + L-Alanine (R00585, EC 2.6.1.51). Catalysed by alanine-glyoxylate transaminase / serine-glyoxylate transaminase / serine-pyruvate transaminase: ACI7YQ_09630.
* L-Serine <=> Glycine. L-Serine + Glyoxylate <=> Hydroxypyruvate + Glycine (R00588, EC 2.6.1.45). Catalysed by alanine-glyoxylate transaminase / serine-glyoxylate transaminase / serine-pyruvate transaminase: ACI7YQ_09630.
* L-Serine <=> D-Serine (R00589, EC 5.1.1.10). Catalysed by amino-acid racemase: ACI7YQ_18960.
* L-Serine => Phosphatidylserine. CDP-diacylglycerol + L-Serine <=> CMP + Phosphatidylserine (R01800, EC 2.7.8.8). Catalysed by CDP-diacylglycerol---serine O-phosphatidyltransferase: pssA (ACI7YQ_12535).
* L-Serine => L-Tryptophan. L-Serine + Indoleglycerol phosphate <=> L-Tryptophan + D-Glyceraldehyde 3-phosphate + H2O (R02722, EC 4.2.1.20). Catalysed by tryptophan synthase alpha chain: trpA (ACI7YQ_06620); tryptophan synthase beta chain: trpB (ACI7YQ_06625).
* D-Glycerate <=> Hydroxypyruvate. D-Glycerate + NAD+ <=> Hydroxypyruvate + NADH + H+ (R01388, EC 1.1.1.29). Catalysed by glycerate dehydrogenase: ACI7YQ_19120.
* D-Glycerate => 3-Phospho-D-glycerate. ATP + D-Glycerate <=> ADP + 3-Phospho-D-glycerate (R01514, EC 2.7.1.31). Catalysed by D-glycerate 3-kinase: ACI7YQ_10365.
* D-Glycerate => 2-Phospho-D-glycerate. D-Glycerate + ATP <=> 2-Phospho-D-glycerate + ADP (R08572, EC 2.7.1.165). Catalysed by glycerate 2-kinase: ACI7YQ_15050.
* 2-Phospho-D-glycerate <=> 3-Phospho-D-glycerate (R01518, EC 5.4.2.11). Catalysed by 2,3-bisphosphoglycerate-dependent phosphoglycerate mutase: gpmA (ACI7YQ_01620).

Modules complete in this genome
* Serine biosynthesis, glycerate-3P => serine (M00020)
* Threonine biosynthesis, aspartate => homoserine => threonine (M00018)
* Betaine biosynthesis, choline => betaine (M00555)
* Glycine cleavage system (M00621)
